A KEGG organism pathway
Organism: Paenibacillus larvae (Prokaryotes > Bacteria > Bacilli > Paenibacillus)
Derived from the reference map by orthology, which does not show that the pathway is active here.

[Genes]
  tagO1 (ERIC2_c00820): putative undecaprenyl-phosphate N-acetylglucosaminyl 1-phosphate transferase TagO [K02851; EC 2.7.8.33, 2.7.8.35]
  cysE (ERIC2_c38710): serine acetyltransferase CysE [K00640; EC 2.3.1.30]

Name of this pathway: Exopolysaccharide biosynthesis - Paenibacillus larvae
KEGG pathway plv00543
Class: Metabolism > Glycan biosynthesis and metabolism
